A KEGG organism pathway
Organism: Proteus vulgaris (Prokaryotes > Bacteria > Enterobacteria > Proteus)
Projected from a reference pathway through KEGG orthologs, so not all of it need apply to this organism.

[Reactions]
* L-Selenocysteine => L-Alanine + Hydrogen selenide. L-Selenocysteine + Reduced acceptor <=> Hydrogen selenide + L-Alanine + Acceptor (R03599, EC 4.4.1.16). Catalysed by cysteine desulfurase / selenocysteine lyase: CRN77_13790.
* Hydrogen selenide => Selenophosphoric acid. ATP + Hydrogen selenide + H2O <=> AMP + Selenophosphoric acid + Orthophosphate (R03595, EC 2.7.9.3). Catalysed by selenide, water dikinase: CRN77_11580.
* L-Seryl-tRNA(Sec) + Selenophosphoric acid => L-Selenocysteinyl-tRNA(Sec). L-Seryl-tRNA(Sec) + Selenophosphoric acid <=> L-Selenocysteinyl-tRNA(Sec) + Orthophosphate (R08219, EC 2.9.1.1). Catalysed by L-seryl-tRNA(Ser) seleniumtransferase: CRN77_04200.
* Selenate => Adenylyl selenate. ATP + Selenate <=> Diphosphate + Adenylyl selenate (R04929, EC 2.7.7.4). Catalysed by sulfate adenylyltransferase subunit 1: CRN77_07805; sulfate adenylyltransferase subunit 2: CRN77_07800.
* L-Selenocysteine => L-Selenocystathionine. O-Phosphorylhomoserine + L-Selenocysteine <=> L-Selenocystathionine + Orthophosphate (R04944, EC 2.5.1.48). Catalysed by cystathionine gamma-synthase: CRN77_03585.
* L-Selenocystathionine => Selenohomocysteine. L-Selenocystathionine + H2O <=> Selenohomocysteine + Ammonia + Pyruvate (R04941, EC 4.4.1.13). Catalysed by cysteine-S-conjugate beta-lyase: CRN77_01025, metC (CRN77_16755); cysteine-S-conjugate beta-lyase: CRN77_13080, CRN77_01625.
* Selenohomocysteine => L-Selenomethionine. Selenohomocysteine + 5-Methyltetrahydropteroyltri-L-glutamate <=> L-Selenomethionine + Tetrahydropteroyltri-L-glutamate (R09365, EC 2.1.1.13, 2.1.1.14). Catalysed by 5-methyltetrahydrofolate--homocysteine methyltransferase: CRN77_05830; 5-methyltetrahydropteroyltriglutamate--homocysteine methyltransferase: CRN77_02150.
* L-Selenomethionine => Methaneselenol. L-Selenomethionine + H2O <=> Methaneselenol + Ammonia + 2-Oxobutanoate (R04770, EC 4.4.1.11). Catalysed by methionine-gamma-lyase: CRN77_12880, CRN77_07760.
* L-Selenomethionine => Selenomethionyl-tRNA(Met). ATP + L-Selenomethionine + tRNA(Met) <=> AMP + Diphosphate + Selenomethionyl-tRNA(Met) (R04773, EC 6.1.1.10). Catalysed by methionyl-tRNA synthetase: metG (CRN77_16625).
* L-Selenocysteine => L-Selenocystathionine. O-Succinyl-L-homoserine + L-Selenocysteine <=> L-Selenocystathionine + Succinate (R04946, EC 2.5.1.48). Catalysed by cystathionine gamma-synthase: CRN77_03585.
* Selenite => Hydrogen selenide. Hydrogen selenide + 3 NADP+ + 3 H2O <=> Selenite + 3 NADPH + 5 H+ (R03596, EC 1.8.1.9). Catalysed by thioredoxin reductase (NADPH): CRN77_16360.
* Methylselenic acid => Methaneselenol. 2 NADPH + 2 H+ + Methylselenic acid <=> 2 NADP+ + 2 H2O + Methaneselenol (R09372, EC 1.8.1.9). Catalysed by thioredoxin reductase (NADPH): CRN77_16360.

This pathway is Selenocompound metabolism - Proteus vulgaris.
KEGG pathway pvg00450
Class: Metabolism > Metabolism of other amino acids
